A KEGG organism pathway
Organism: Cnuibacter physcomitrellae (Prokaryotes > Bacteria > Actinomycetota > Cnuibacter)
Derived from the reference map by orthology, which does not show that the pathway is active here.

Reactions:
  OPC8-CoA => trans-2-Enoyl-OPC8-CoA. OPC8-CoA + FAD <=> trans-2-Enoyl-OPC8-CoA + FADH2 (R07888, EC 1.3.3.6). Catalysed by acyl-CoA oxidase: B5808_03595.
  3-Oxo-OPC8-CoA => OPC6-CoA. OPC6-CoA + Acetyl-CoA <=> CoA + 3-Oxo-OPC8-CoA (R07891, EC 2.3.1.16). Catalysed by acetyl-CoA acyltransferase: B5808_09630.
  OPC6-CoA => trans-2-Enoyl-OPC6-CoA. OPC6-CoA + FAD <=> trans-2-Enoyl-OPC6-CoA + FADH2 (R07892, EC 1.3.3.6). Catalysed by acyl-CoA oxidase: B5808_03595.
  3-Oxo-OPC6-CoA => OPC4-CoA. OPC4-CoA + Acetyl-CoA <=> CoA + 3-Oxo-OPC6-CoA (R07895, EC 2.3.1.16). Catalysed by acetyl-CoA acyltransferase: B5808_09630.
  OPC4-CoA => trans-2-Enoyl-OPC4-CoA. OPC4-CoA + FAD <=> trans-2-Enoyl-OPC4-CoA + FADH2 (R07896, EC 1.3.3.6). Catalysed by acyl-CoA oxidase: B5808_03595.
  3-Oxo-OPC4-CoA => (+)-7-Isojasmonic acid CoA. (+)-7-Isojasmonic acid CoA + Acetyl-CoA <=> CoA + 3-Oxo-OPC4-CoA (R07899, EC 2.3.1.16). Catalysed by acetyl-CoA acyltransferase: B5808_09630.

This pathway is alpha-Linolenic acid metabolism - Cnuibacter physcomitrellae.
KEGG pathway cphy00592
Class: Metabolism > Lipid metabolism
